MapMan bin: Vesicle trafficking > endocytic trafficking > ESCRT-mediated sorting > ESCRT-II complex
Species: Davidia involucrata
Database: MapMan bin assignment (PLAZA 5.0)
Identifier: 22.4.1.2
Parent bin: Vesicle trafficking > endocytic trafficking > ESCRT-mediated sorting
Child terms with annotated genes: Vesicle trafficking > endocytic trafficking > ESCRT-mediated sorting > ESCRT-II complex > component VPS22 (2); Vesicle trafficking > endocytic trafficking > ESCRT-mediated sorting > ESCRT-II complex > component VPS25 (2); Vesicle trafficking > endocytic trafficking > ESCRT-mediated sorting > ESCRT-II complex > component VPS36 (1)

Vesicle trafficking > endocytic trafficking > ESCRT-mediated sorting > ESCRT-II complex > component VPS22 (2):
- Dinv40739
- Dinv22273

Vesicle trafficking > endocytic trafficking > ESCRT-mediated sorting > ESCRT-II complex > component VPS25 (2):
Dinv06918, Dinv29017

Vesicle trafficking > endocytic trafficking > ESCRT-mediated sorting > ESCRT-II complex > component VPS36 (1):
Dinv24594
